Organism: Arabidopsis thaliana
Source: PlantRegMap
Method: promoter scan with the factor's binding motif, no further support

Genes with the motif in their promoter (222):
AT1G28760, AT3G12685, AT4G26580, PPD1, PP2-B2, AT3G46585, AT1G06450, GLX2-4, IAA19, AT4G38330, SDG40, AT4G39590, MTM1, MIR472, AT5G23700, NDC1, AT2G43560, AT3G22053, AT4G09870, AT5G03700, AT2G07120, AT4G34910, AT2G15327, MIR416, AT1G45063,
AT1G70185, SMZ, AT1G24256, UGT76E12, AT2G46190, AT1G54680, HBP1, AT4G28405, AT3G46668, AT1G24040, AT4G21170, AT3G52640, AT5G09711, AT3G17030, AT2G25830, AT5G12040, AT2G02640, CW14, ESP3, AT5G53310, RLP22, ALA3, AT2G35330, AGP1, AT5G42470,
AT1G08400, XDH2, NUDT22, AT2G47690, AT3G18720, AT3G25470, AT1G73320, NPSN12, ELF5A-3, AT4G26810, AT5G44050, AT2G44735, AT3G46658, CKL13, ATAN11, RBL, EMB3010, APPR6, AT1G73875, AT1G01870, AT5G64600, AT3G58270, AT3G18600, AT3G50190, FBD1,
AT2G35880, AT3G22450, SAT32, PLP3b, AT3G55690, AT1G12290, AT5G17000, AT1G56670, EIP9, AT1G25682, AT3G23750, ARF18, AT3G14120, VOZ2, AT5G66480, AT1G17340, AT2G14045, AT4G04402, AT5G04860, AT3G16700, AT3G20300, AT1G75300, AT1G01355, AT5G55220, AHL18,
SYN1, AT1G06810, AT1G11110, TPX1, AT1G78840, CGR3, AT2G09990, GSTF6, AT3G01560, AT5G55210, AT2G02570, AT1G77370, AT4G32600, RAD4, AT3G04250, ERF10, ATERDJ2B, GCP1, scpl17, AT5G16980, NIP2;1, AT1G28140, GUT15, AT5G48655, AT5G47700,
OXA1L, ATGSTF13, BUG22, AT1G64700, AT1G47497, AT3G25460, PAI2, PGSIP2, AT5G22610, U60.2F, AT1G32120, AT1G05930, AT1G51330, AT4G12090, AT5G27967, G6PD6, AT3G12320, AT3G01400, AT1G73240, LpxC1, DPMS2, AT1G56612, ATMG00030, AT1G03502, AT2G44360,
AT5G55505, CDPK6, AT3G10300, AT2G13630, AT5G19250, AT2G02061, AT1G08410, AT1G03935, ZAP1, ATXR2, AT1G05136, AT5G08750, FBA4, AT3G09505, AT2G35900, AT2G20350, AT1G80170, MKK4, AT5G18065, AT5G25870, AT5G25340, SRS4, AT5G05420, AT3G51890, FIS1B,
AT3G30845, AT4G30390, AT1G34315, LpxC4, EXL6, UBC10, AT3G66654, OVA4, AT1G59710, AT4G26582, AT2G45260, AT1G17090, VMA10, PPT2, AT3G61827, AT3G60180, AT3G62260, HDA7, AT1G10865, AT1G02270, AT3G03150, AT1G54670, AT5G02640, AT5G09710, AT1G72290,
HSP17.6A, AT1G24050, AT2G45100, UMAMIT40, AT2G47680, AT3G61829, MLP31, AT5G41908, UAP56a, FUT8, AT5G36925, AT1G56140, NAMT1, AT1G10586, ATMG00020, AT1G21610, TCL2, EYA, AT2G17660, AT1G03506, AT1G05925, emb1796

Regulon: AT5G64220 targets
Family: CAMTA
Product: Calmodulin-binding transcription activator protein with CG-1 and Ankyrin domain
